FMN biosynthesis in Fervidobacterium gondwanense DSM 13020

Class: Cofactor biosynthesis. Proteins placed by automatic annotation (unreviewed entries).

Sub-pathway: FMN from riboflavin (ATP route)
Step 1 of 1: riboflavin kinase (EC 2.7.1.26); FAD synthase (EC 2.7.7.2). Genes: SAMN02745226_00507 (A0A1M7S5L7)
  riboflavin + ATP = FMN + ADP + H(+) [RHEA:14357]
  FMN + ATP + H(+) = FAD + diphosphate [RHEA:17237]
